MapMan bin: Chromatin organisation > post-translational histone modification > histone acetylation > NuA4 histone acetyltransferase complex > Piccolo module > component EAF6
Species: Brachypodium distachyon
Database: MapMan bin assignment (PLAZA 5.0)
Identifier: 12.3.1.1.1.2
Parent bin: Chromatin organisation > post-translational histone modification > histone acetylation > NuA4 histone acetyltransferase complex > Piccolo module

Genes assigned to this bin (1):
- Bradi3g52818
